Protein lipoylation via endogenous pathway in Acinetobacter kyonggiensis

Class: Protein modification. Proteins placed by automatic annotation (unreviewed entries).

Sub-pathway: protein N(6)-(lipoyl)lysine from octanoyl-[acyl-carrier-protein]
Step 1 of 2: lipoyl(octanoyl) transferase (EC 2.3.1.181). Genes: lipB (SAMN05421643_105196, A0A1H3I335)
  octanoyl-[ACP] + L-lysyl-[protein] = N(6)-octanoyl-L-lysyl-[protein] + holo-[ACP] + H(+) [RHEA:17665]
Step 2 of 2: lipoyl synthase (EC 2.8.1.8). Genes: lipA (SAMN05421643_10489, A0A1H3HG93), lipA (SAMN05421643_11532, A0A1H3L0N0)
  [[Fe-S] cluster scaffold protein carrying a second [4Fe-4S](2+) cluster] + N(6)-octanoyl-L-lysyl-[protein] + 2 oxidized [2Fe-2S]-[ferredoxin] + 2 S-adenosyl-L-methionine + 4 H(+) = [[Fe-S] cluster scaffold protein] + N(6)-[(R)-dihydrolipoyl]-L-lysyl-[protein] + 4 Fe(3+) + 2 hydrogen sulfide + 2 5'-deoxyadenosine + 2 L-methionine + 2 reduced [2Fe-2S]-[ferredoxin] [RHEA:16585]
